A KEGG organism pathway
Organism: Megalobrama amblycephala (Wuchang bream) (Eukaryotes > Animals > Fishes > Cypriniformes)
Projected from a reference pathway through KEGG orthologs, so not all of it need apply to this organism.

Genes
  pikfyve (125270362): 1-phosphatidylinositol 3-phosphate 5-kinase isoform X1 [K00921; EC 2.7.1.150]
  lipf (125255911): gastric triacylglycerol lipase [K01052; EC 3.1.1.13]
  ppt1 (125275077): palmitoyl-protein thioesterase 1 [K01074; EC 3.1.2.22]
  ppt2b (125275339): lysosomal thioesterase PPT2 [K01074; EC 3.1.2.22]
  nagpa (125243757): N-acetylglucosamine-1-phosphodiester alpha-N-acetylglucosaminidase isoform X1 [K01125; EC 3.1.4.45]
  galns (125265846): N-acetylgalactosamine-6-sulfatase [K01132; EC 3.1.6.4]
  arsa (125254443): arylsulfatase A [K01134; EC 3.1.6.8]
  125253064: LOW QUALITY PROTEIN: arylsulfatase B-like [K01135; EC 3.1.6.12]
  ids (125259242): iduronate 2-sulfatase isoform X1 [K01136; EC 3.1.6.13]
  gnsa (125245100): N-acetylglucosamine-6-sulfatase [K01137; EC 3.1.6.14]
  gnsb (125262409): glucosamine (N-acetyl)-6-sulfatase (Sanfilippo disease IIID), b [K01137; EC 3.1.6.14]
  dnase2 (125243188): deoxyribonuclease-2-alpha [K01158; EC 3.1.22.1]
  dnase2b (125256681): deoxyribonuclease-2-beta [K01158; EC 3.1.22.1]
  125274740: sialidase-1-like [K01186; EC 3.2.1.18]
  125274741: sialidase-1-like isoform X1 [K01186; EC 3.2.1.18]
  gla (125259372): alpha-galactosidase A [K01189; EC 3.2.1.22]
  125269190: beta-mannosidase-like [K01192; EC 3.2.1.25]
  manba (125276398): beta-mannosidase isoform X1 [K01192; EC 3.2.1.25]
  gusb (125266287): beta-glucuronidase isoform X1 [K01195; EC 3.2.1.31]
  hyal4 (125247078): hyaluronidase-4 [K01197; EC 3.2.1.35]
  hyal6 (125247080): hyaluronoglucosaminidase 6 [K01197; EC 3.2.1.35]
  spam1 (125247081): hyaluronidase PH-20 [K01197; EC 3.2.1.35]
  hyal2b (125263640): LOW QUALITY PROTEIN: hyaluronidase-2 [K01197; EC 3.2.1.35]
  hyal2a (125273637): hyaluronidase-2 [K01197; EC 3.2.1.35]
  hyal1 (125273638): hyaluronidase-1 [K01197; EC 3.2.1.35]
  hyal3 (125279985): hyaluronidase-3 isoform X1 [K01197; EC 3.2.1.35]
  si:dkey-72l14.3 (125280706): glyco_hydro_56 domain-containing protein [K01197; EC 3.2.1.35]
  gba1 (125243938): lysosomal acid glucosylceramidase [K01201; EC 3.2.1.45]
  galcb (125268534): LOW QUALITY PROTEIN: galactocerebrosidase [K01202; EC 3.2.1.46]
  galca (125277795): galactocerebrosidase [K01202; EC 3.2.1.46]
  naga (125245754): alpha-N-acetylgalactosaminidase [K01204; EC 3.2.1.49]
  naglu (125257979): alpha-N-acetylglucosaminidase [K01205; EC 3.2.1.50]
  fuca2 (125268335): plasma alpha-L-fucosidase [K01206; EC 3.2.1.51]
  125274856: tissue alpha-L-fucosidase-like [K01206; EC 3.2.1.51]
  125274857: tissue alpha-L-fucosidase-like [K01206; EC 3.2.1.51]
  idua (125267270): alpha-L-iduronidase isoform X1 [K01217; EC 3.2.1.76]
  ctsc (125248615): dipeptidyl peptidase 1 [K01275; EC 3.4.14.1]
  tpp1 (125268908): tripeptidyl-peptidase 1 isoform X1 [K01279; EC 3.4.14.9]
  ctsba (125269076): cathepsin B [K01363; EC 3.4.22.1]
  ctsbb (125278586): cathepsin Bb [K01363; EC 3.4.22.1]
  cts12 (125262653): procathepsin L [K01365; EC 3.4.22.15]
  ctsll (125266637): cathepsin L, like [K01365; EC 3.4.22.15]
  ctsla (125267434): cathepsin La [K01365; EC 3.4.22.15]
  ctsl.1 (125269134): cathepsin L.1 [K01365; EC 3.4.22.15]
  ctsh (125254127): pro-cathepsin H [K01366; EC 3.4.22.16]
  ctss2.1 (125243015): cathepsin S, ortholog2, tandem duplicate 1 [K01368; EC 3.4.22.27]
  125243016: cathepsin S-like [K01368; EC 3.4.22.27]
  ctss1 (125275994): cathepsin S, ortholog 1 isoform X1 [K01368; EC 3.4.22.27]
  125255253: legumain-like [K01369; EC 3.4.22.34]
  125255551: legumain-like [K01369; EC 3.4.22.34]
  125255947: legumain-like [K01369; EC 3.4.22.34]
  125264197: legumain-like isoform X1 [K01369; EC 3.4.22.34]
  125269534: legumain-like [K01369; EC 3.4.22.34]
  lgmn (125277282): legumain [K01369; EC 3.4.22.34]
  ctsk (125243547): cathepsin K [K01371; EC 3.4.22.38]
  ctsf (125258702): cathepsin F isoform X1 [K01373; EC 3.4.22.41]
  ctso (125259100): cathepsin O [K01374; EC 3.4.22.42]
  ctsd (125254203): cathepsin D [K01379; EC 3.4.23.5]
  napsa (125273711): napsin-A [K01379; EC 3.4.23.5]
  nots (125246313): LOW QUALITY PROTEIN: nothepsin [K01382; EC 3.4.23.34]
  aga (125258739): N(4)-(beta-N-acetylglucosaminyl)-L-asparaginase isoform X1 [K01444; EC 3.5.1.26]
  zgc:153169 (125276888): LOW QUALITY PROTEIN: N(4)-(Beta-N-acetylglucosaminyl)-L-asparaginase [K01444; EC 3.5.1.26]
  sgsh (125263666): N-sulphoglucosamine sulphohydrolase isoform X1 [K01565; EC 3.10.1.1]
  atp6v1h (125250042): V-type H+-transporting ATPase subunit H [K02144]
  atp6v1ab (125257539): V-type proton ATPase catalytic subunit A [K02145; EC 7.1.2.2]
  atp6v1aa (125266619): ATPase H+ transporting V1 subunit Aa [K02145; EC 7.1.2.2]
  atp6v0d1 (125264824): V-type H+-transporting ATPase subunit d [K02146]
  atp6v1b2b (125259070): V-type H+-transporting ATPase subunit B [K02147]
  atp6v1b2a (125268792): V-type H+-transporting ATPase subunit B [K02147]
  atp6v1c1a (125243643): V-type H+-transporting ATPase subunit C [K02148]
  atp6v1c2 (125268258): V-type H+-transporting ATPase subunit C [K02148]
  atp6v1c1b (125274875): V-type H+-transporting ATPase subunit C [K02148]
  atp6v1d (125278534): V-type H+-transporting ATPase subunit D [K02149]
  atp6v1e1b (125244659): V-type H+-transporting ATPase subunit E [K02150]
  atp6v1e1a (125247075): V-type H+-transporting ATPase subunit E [K02150]
  atp6v1f (125245767): V-type H+-transporting ATPase subunit F [K02151]
  atp6v1g1 (125267925): V-type H+-transporting ATPase subunit G [K02152]
  atp6v0e2 (125254415): V-type H+-transporting ATPase subunit e [K02153]
  atp6v0e1 (125258876): V-type H+-transporting ATPase subunit e [K02153]
  atp6v0a2a (125256421): V-type H+-transporting ATPase subunit a [K02154]
  atp6v0a1b (125258092): V-type H+-transporting ATPase subunit a [K02154]
  si:ch73-173p19.2 (125258396): V-type H+-transporting ATPase subunit a [K02154]
  tcirg1b (125258895): V-type H+-transporting ATPase subunit a [K02154]
  atp6v0a2b (125266640): V-type H+-transporting ATPase subunit a [K02154]
  tcirg1a (125272180): V-type H+-transporting ATPase subunit a [K02154]
  atp6v0a1a (125279496): V-type H+-transporting ATPase subunit a [K02154]
  atp6v0cb (125257470): V-type H+-transporting ATPase 16kDa proteolipid subunit [K02155]
  atp6v0ca (125279327): V-type H+-transporting ATPase 16kDa proteolipid subunit [K02155]
  atp6v0b (125250444): V-type H+-transporting ATPase 21kDa proteolipid subunit [K03661]
  atp6ap1b (125259617): V-type H+-transporting ATPase S1 subunit [K03662]
  atp6ap1a (125260143): V-type H+-transporting ATPase S1 subunit [K03662]
  lamtor3 (125276554): ragulator complex protein LAMTOR3 [K04370]
  clta (125272480): clathrin light chain A isoform X1 [K04644]
  cltb (125258938): clathrin light chain B [K04645]
  cltcb (125248531): clathrin, heavy chain b (Hc) isoform X1 [K04646]
  cltca (125262718): clathrin, heavy chain a (Hc) isoform X1 [K04646]
  cltcl1 (125280689): clathrin heavy chain 1 isoform X1 [K04646]
  mcoln1b (125270358): mucolipin 1 [K04992]
  mcoln1a (125272005): mucolipin 1 [K04992]
  mcoln2 (125252726): mucolipin 2 [K04993]
  mcoln3a (125250033): mucolipin 3 [K04994]
  mcoln3b (125260063): mucolipin 3 [K04994]
  clcn7 (125275751): H(+)\/Cl(-) exchange transporter 7 isoform X1 [K05016]
  tlr3 (125272563): toll-like receptor 3 [K05401]
  tlr7 (125270860): toll-like receptor 7 [K05404]
  abca2 (125266653): ATP-binding cassette, subfamily A (ABC1), member 2 [K05642]
  abca5 (125254925): ATP-binding cassette, subfamily A (ABC1), member 5 [K05648]
  125262141: ATP-binding cassette, subfamily A (ABC1), member 5 [K05648]
  abcb9 (125266518): ATP-binding cassette sub-family B member 9 isoform X1 [K05656]
  pla2g15 (125247846): group XV phospholipase A2 [K06129; EC 3.1.1.5]
  cd63 (125259717): CD63 antigen [K06497]
  cd68 (125265486): macrosialin [K06501]
  lamp1b (125270158): lysosome-associated membrane glycoprotein 1b [K06528]
  lamp1a (125273015): lysosome-associated membrane glycoprotein 1a [K06528]
  cd164 (125278096): CD164 antigen [K06546]
  lamp3 (125254815): lysosome-associated membrane glycoprotein 3 isoform X1 [K06562]
  igf2r (125278400): insulin-like growth factor 2 receptor [K06564]
  mtor (125280262): serine/threonine-protein kinase mTOR isoform X1 [K07203; EC 2.7.11.1]
  rptor (125261534): regulatory-associated protein of mTOR [K07204]
  si:dkey-13a21.4 (125256537): ras-related protein Rab-7a isoform X1 [K07897; EC 3.6.5.2]
  rab7a (125257177): ras-related protein Rab-7a [K07897; EC 3.6.5.2]
  zgc:100918 (125262357): ras-related protein rab7-like [K07897; EC 3.6.5.2]
  rab7b (125280368): ras-related protein Rab-7b [K07897; EC 3.6.5.2]
  arl8bb (125256326): ADP-ribosylation factor-like 8Bb [K07955]
  arl8a (125263056): ADP-ribosylation factor-like protein 8A [K07955]
  arl8ba (125273447): ADP-ribosylation factor-like protein 8B-A [K07955]
  slc2a6 (125280721): MFS transporter, SP family, solute carrier family 2 (facilitated glucose transporter), member 6 [K08144]
  gnptab (125245517): N-acetylglucosamine-1-phosphotransferase subunits alpha/beta [K08239; EC 2.7.8.17]
  mlst8 (125255693): target of rapamycin complex subunit lst8 [K08266]
  bloc1s4 (125274731): biogenesis of lysosome-related organelles complex 1 subunit 4 [K08366]
  stx17 (125243550): LOW QUALITY PROTEIN: syntaxin-17 [K08491]
  snap29 (125279972): synaptosomal-associated protein 29 [K08509]
  si:ch73-234b20.5 (125255634): vesicle-associated membrane protein 8 [K08512]
  vamp8 (125266526): vesicle-associated membrane protein 8 [K08512]
  vamp7 (125261078): vesicle-associated membrane protein 7 [K08515]
  125251387: cathepsin Z [K08568; EC 3.4.18.1]
  ctsz (125273561): cathepsin Z [K08568; EC 3.4.18.1]
  tfe3b (125256772): transcription factor E3b [K09105]
  tfe3a (125280041): transcription factor E3a isoform X1 [K09105]
  mitfb (125260989): LOW QUALITY PROTEIN: melanocyte inducing transcription factor b [K09455]
  mitfa (125273459): melanocyte inducing transcription factor a isoform X1 [K09455]
  gnptg (125257971): N-acetylglucosamine-1-phosphate transferase, gamma subunit [K10087]
  m6pr (125244120): cation-dependent mannose-6-phosphate receptor [K10089]
  tlr9 (125280656): toll-like receptor 9 [K10161]
  tlr8b (125262379): toll-like receptor 8b [K10170]
  125270861: toll-like receptor 8 [K10170]
  hgsnat (125272530): heparan-alpha-glucosaminide N-acetyltransferase isoform X1 [K10532; EC 2.3.1.78]
  si:dkey-192p21.6 (125276930): heparan-alpha-glucosaminide N-acetyltransferase isoform X1 [K10532; EC 2.3.1.78]
  telo2 (125258153): telomere length regulation protein TEL2 homolog [K11137]
  ap2a1 (125277260): AP-2 complex subunit alpha-2 isoform X1 [K11824]
  ap2b1 (125267717): AP-2 complex subunit beta [K11825]
  ap2m1a (125251558): AP-2 complex subunit mu-A isoform X1 [K11826]
  ap2m1b (125253982): AP-2 complex subunit mu-B isoform X1 [K11826]
  ap2s1 (125248517): AP-2 complex subunit sigma [K11827]
  si:ch1073-513e17.1 (125275075): MFS transporter, ACS family, solute carrier family 17 (sodium-dependent inorganic phosphate cotransporter), member 5 [K12301]
  slc17a5 (125276946): MFS transporter, ACS family, solute carrier family 17 (sodium-dependent inorganic phosphate cotransporter), member 5 [K12301]
  entpd4 (125280412): ectonucleoside triphosphate diphosphohydrolase 4 isoform X1 [K12305; EC 3.6.1.6]
  mfsd8l2 (125251046): MFS transporter, DHA1 family, ceroid-lipofuscinosis neuronal protein 7 [K12307]
  mfsd8l1 (125254703): MFS transporter, DHA1 family, ceroid-lipofuscinosis neuronal protein 7 [K12307]
  mfsd8 (125255106): MFS transporter, DHA1 family, ceroid-lipofuscinosis neuronal protein 7 [K12307]
  glb1 (125271857): beta-galactosidase [K12309; EC 3.2.1.23]
  ctbs (125256506): di-N-acetylchitobiase [K12310; EC 3.2.1.-]
  man2b1 (125257150): lysosomal alpha-mannosidase [K12311; EC 3.2.1.24]
  gaa (125264198): lysosomal alpha-glucosidase isoform X1 [K12316; EC 3.2.1.20]
  gaa2 (125272732): lysosomal alpha-glucosidase [K12316; EC 3.2.1.20]
  asah1a (125259353): N-acylsphingosine amidohydrolase (acid ceramidase) 1a [K12348; EC 3.5.1.23]
  asah1b (125272545): acid ceramidase [K12348; EC 3.5.1.23]
  smpd1 (125258602): sphingomyelin phosphodiesterase [K12350; EC 3.1.4.12]
  cln6b (125247946): ceroid-lipofuscinosis neuronal protein 6 [K12359]
  cln6a (125264805): ceroid-lipofuscinosis neuronal protein 6 [K12359]
  cln8 (125268680): protein CLN8 [K12360]
  hexa (125247551): beta-hexosaminidase subunit alpha isoform X1 [K12373; EC 3.2.1.52]
  hexb (125267158): beta-hexosaminidase subunit beta isoform X1 [K12373; EC 3.2.1.52]
  psap (125277449): saposin [K12382]
  gm2a (125259249): ganglioside GM2 activator [K12383]
  125252558: lysosome membrane protein 2-like [K12384]
  npc1 (125250588): Niemann-Pick C1 protein [K12385]
  ctns (125256271): cystinosin [K12386]
  laptm4b (125274871): lysosomal-associated transmembrane protein [K12387]
  laptm4a (125278436): lysosomal-associated transmembrane protein [K12387]
  si:dkey-159a18.1 (125245658): sortilin [K12388]
  sort1a (125256481): sortilin [K12388]
  sort1b (125279820): sortilin [K12388]
  cln3 (125269165): battenin [K12389]
  cln5 (125269901): ceroid-lipofuscinosis neuronal protein 5 [K12390]
  ap1g2 (125250379): AP-1 complex subunit gamma-like 2 [K12391]
  ap1g1 (125265691): LOW QUALITY PROTEIN: AP-1 complex subunit gamma-1 [K12391]
  ap1b1 (125266646): AP-1 complex subunit beta-1 isoform X1 [K12392]
  ap1m1 (125250658): AP-1 complex subunit mu-1 [K12393]
  ap1m3 (125274011): adaptor related protein complex 1 subunit mu 3 isoform X1 [K12393]
  ap1m2 (125274053): AP-1 complex subunit mu-2 [K12393]
  ap1s2 (125257101): AP-1 complex subunit sigma-2 isoform X1 [K12394]
  125260331: AP-1 complex subunit sigma-2 isoform X1 [K12394]
  ap1s1 (125264608): AP-1 complex subunit sigma-1A [K12394]
  ap1s3a (125248712): AP-1 complex subunit sigma-3a [K12395]
  ap1s3b (125251001): AP-1 complex subunit sigma-3b [K12395]
  ap3d1 (125263830): AP-3 complex subunit delta-1 isoform X1 [K12396]
  125247689: AP-3 complex subunit beta-2 isoform X1 [K12397]
  ap3b1a (125252243): AP-3 complex subunit beta-1 isoform X1 [K12397]
  ap3m2 (125267360): AP-3 complex subunit mu-2 [K12398]
  ap3m1 (125276909): AP-3 complex subunit mu-1 [K12398]
  ap3s2 (125246902): AP-3 complex subunit sigma-2 [K12399]
  ap3s1 (125279452): AP-3 complex subunit sigma-1 isoform X1 [K12399]
  ap4e1 (125246943): AP-4 complex subunit epsilon-1 [K12400]
  ap4b1 (125259960): LOW QUALITY PROTEIN: AP-4 complex subunit beta-1 [K12401]
  ap4m1 (125260066): AP-4 complex subunit mu-1 isoform X1 [K12402]
  ap4s1 (125269182): AP-4 complex subunit sigma-1 [K12403]
  gga3a (125273835): ADP-ribosylation factor-binding protein GGA3a [K12404]
  gga3b (125274004): ADP-ribosylation factor-binding protein GGA3 [K12404]
  gga1 (125278106): ADP-ribosylation factor-binding protein GGA1 [K12404]
  si:ch211-122f10.4 (125264042): cathepsin A-like [K13289; EC 3.4.16.5]
  ctsa (125273350): lysosomal protective protein isoform X1 [K13289; EC 3.4.16.5]
  125268969: Niemann-Pick C2 protein [K13443]
  sumf1 (125273732): formylglycine-generating enzyme [K13444; EC 1.8.3.7]
  tpcn2 (125265758): two pore calcium channel protein 2 [K14077]
  slc36a4 (125248953): proton-coupled amino acid transporter 4 [K14209]
  slc36a1 (125258880): proton-coupled amino acid transporter 1 [K14209]
  acp5b (125258276): tartrate-resistant acid phosphatase type 5b [K14379; EC 3.1.3.2]
  acp5a (125274204): tartrate-resistant acid phosphatase type 5a [K14379; EC 3.1.3.2]
  125255028: lysosomal acid phosphatase-like isoform X1 [K14410; EC 3.1.3.2]
  acp2 (125265004): LOW QUALITY PROTEIN: lysosomal acid phosphatase [K14410; EC 3.1.3.2]
  slc15a4 (125280172): solute carrier family 15 (peptide/histidine transporter), member 3/4 [K14638]
  slc38a9 (125256187): solute carrier family 38 (sodium-coupled neutral amino acid transporter), member 9 [K14995]
  slc29a2 (125253424): solute carrier family 29 (equilibrative nucleoside transporter), member 1/2/3 [K15014]
  slc29a1b (125256381): solute carrier family 29 (equilibrative nucleoside transporter), member 1/2/3 [K15014]
  125265743: solute carrier family 29 (equilibrative nucleoside transporter), member 1/2/3 [K15014]
  slc29a1a (125276426): solute carrier family 29 (equilibrative nucleoside transporter), member 1/2/3 [K15014]
  slc29a3 (125277174): solute carrier family 29 (equilibrative nucleoside transporter), member 1/2/3 [K15014]
  tfeb (125257255): transcription factor EB isoform X1 [K15590]
  akt1s1 (125276446): uncharacterized protein akt1s1 [K16184]
  rraga (125261076): Ras-related GTP-binding protein A/B [K16185]
  rragca (125243447): Ras-related GTP-binding protein C/D [K16186]
  rragd (125268494): Ras-related GTP-binding protein C/D [K16186]
  rragcb (125275818): Ras-related GTP-binding protein C/D [K16186]
  lamtor5 (125279814): ragulator complex protein LAMTOR5 [K16344]
  bloc1s2 (125279110): biogenesis of lysosome-related organelles complex 1 subunit 2 isoform X1 [K16750]
  tpcn1 (125266586): two pore calcium channel protein 1 [K16896]
  vps26b (125248344): vacuolar protein sorting-associated protein 26B [K18466]
  vps26bl (125262190): vacuolar protein sorting-associated protein 26B-like [K18466]
  vps26a (125276849): vacuolar protein sorting-associated protein 26A [K18466]
  vps29 (125252992): LOW QUALITY PROTEIN: vacuolar protein sorting-associated protein 29 [K18467]
  vps35 (125264922): vacuolar protein sorting-associated protein 35 [K18468]
  ap5b1 (125256680): AP-5 complex subunit beta-1 [K19022]
  ap5s1 (125276580): AP-5 complex subunit sigma-1 [K19024]
  ap5z1 (125269597): AP-5 complex subunit zeta-1 [K19025]
  spg11 (125247706): spatacsin [K19026]
  zfyve26 (125277107): zinc finger FYVE domain-containing protein 26 [K19027]
  125255998: uncharacterized protein LOC125255998 [K19363]
  litaf (125270016): lipopolysaccharide-induced tumor necrosis factor-alpha factor [K19363]
  125271788: lipopolysaccharide-induced tumor necrosis factor-alpha factor homolog [K19363]
  125272749: lipopolysaccharide-induced tumor necrosis factor-alpha factor [K19363]
  vps13c (125264692): vacuolar protein sorting-associated protein 13C isoform X1 [K19525]
  vps13a (125280457): vacuolar protein sorting-associated protein 13A [K19525]
  snapin (125275168): SNARE-associated protein Snapin [K20002]
  osbpl1a (125251388): oxysterol-binding protein-related protein 1 isoform X1 [K20174]
  125251534: oxysterol-binding protein-related protein 1 isoform X1 [K20174]
  osbpl2b (125259740): oxysterol-binding protein-related protein 2b [K20174]
  osbpl2a (125259844): oxysterol-binding protein-related protein 2 [K20174]
  vps11 (125262067): vacuolar protein sorting-associated protein 11 homolog [K20179]
  vps16 (125274223): vacuolar protein sorting-associated protein 16 homolog [K20180]
  vps18 (125277951): vacuolar protein sorting-associated protein 18 homolog [K20181]
  vps33a (125267624): vacuolar protein sorting-associated protein 33A [K20182]
  vps39 (125268372): vam6\/Vps39-like protein [K20183]
  vps41 (125258600): vacuolar protein sorting-associated protein 41 homolog [K20184]
  bloc1s1 (125263599): biogenesis of lysosome-related organelles complex 1 subunit 1 [K20185]
  bloc1s3 (125249780): biogenesis of lysosome-related organelles complex 1 subunit 3 isoform X1 [K20186]
  125245028: LOW QUALITY PROTEIN: biogenesis of lysosome-related organelles complex 1 subunit 5-like [K20187]
  bloc1s5 (125258259): biogenesis of lysosome-related organelles complex 1 subunit 5 [K20187]
  bloc1s6 (125254617): biogenesis of lysosome-related organelles complex 1 subunit 6 isoform X1 [K20188]
  dtnbp1a (125243957): dysbindin-A isoform X1 [K20189]
  dtnbp1b (125274732): LOW QUALITY PROTEIN: dystrobrevin binding protein 1b [K20189]
  lamtor1 (125248710): ragulator complex protein LAMTOR1 [K20397]
  lamtor2 (125243123): ragulator complex protein LAMTOR2 [K20398]
  lamtor4 (125245769): ragulator complex protein LAMTOR4 [K20399]
  deptor (125243109): DEP domain-containing mTOR-interacting protein isoform X1 [K20402]
  si:dkeyp-97e7.9 (125256266): DEP domain-containing mTOR-interacting protein [K20402]
  tti1 (125259996): LOW QUALITY PROTEIN: TELO2-interacting protein 1 homolog [K20403]
  125271851: oxysterol-binding protein 1 isoform X1 [K20456]
  osbpl3b (125242955): oxysterol-binding protein-related protein 3 isoform X1 [K20463]
  osbpl7 (125255142): oxysterol-binding protein-related protein 7 isoform X1 [K20463]
  osbpl6 (125269839): oxysterol-binding protein-related protein 6 isoform X1 [K20463]
  osbpl3a (125275402): oxysterol-binding protein-related protein 3a isoform X1 [K20463]
  osbpl5 (125246699): oxysterol-binding protein-related protein 5 isoform X1 [K20464]
  kxd1 (125247397): kxDL motif-containing protein 1 [K20818]
  borcs5 (125248055): BLOC-1-related complex subunit 5 [K20819]
  borcs6 (125279868): BLOC-1 related complex subunit 6 isoform X1 [K20820]
  borcs7 (125276986): BLOC-1-related complex subunit 7 [K20821]
  borcs8 (125252201): BLOC-1-related complex subunit 8 isoform X1 [K20822]
  125256476: natural resistance-associated macrophage protein 2-like [K21398]
  125256662: natural resistance-associated macrophage protein 2-like [K21398]
  fig4a (125278590): phosphatidylinositol 3,5-bisphosphate 5-phosphatase [K22913; EC 3.1.3.-]
  plekhm1 (125255088): pleckstrin homology domain-containing family M member 1 isoform X1 [K23282]
  ostm1 (125278152): osteopetrosis-associated transmembrane protein 1 [K23863]
  dmxl2 (125254582): dmX-like protein 2 isoform X1 [K24155]
  dmxl1 (125279587): dmX-like protein 1 isoform X1 [K24155]
  rogdi (125271661): protein rogdi [K24628]
  125252557: WD repeat-containing protein 7 isoform X1 [K24738]
  tmem175 (125266998): TMEM175 potassium channel family protein [K24915]
  si:ch211-15d5.11 (125268695): nuclear receptor coactivator 7 isoform X1 [K25442]
  ncoa7b (125278585): nuclear receptor coactivator 7 isoform X1 [K25442]
  lyset (125277924): transmembrane protein 251 isoform X1 [K26747]
  gpr155a (125269818): lysosomal cholesterol signaling protein [K28455]
  gpr155b (125274380): lysosomal cholesterol signaling protein [K28455]
  lamp5 (125278655): lysosome-associated membrane glycoprotein 5 [K28774]

This pathway is Lysosome - Megalobrama amblycephala (Wuchang bream).
KEGG pathway mamb04142
Class: Cellular Processes > Transport and catabolism
